2795733.3 (emmamglass/ProbioticsAndWomensHealth): Sulfur metabolism
Organism: Qaidamihabitans albus
7 reactions and 27 genes.
The model file names no subsystems; reactions are grouped by the subsystem or pathway that their identifiers have in BiGG, VMH, KEGG or MetaCyc, so a group may be only a fragment of its pathway.
The model names genes by KEGG entries, such as rop:ROP_30000. These are probably homologs, not this organism's own genes.

reaction | equation | compartment | EC | gene rule | PMID
thiosulfate:cyanide sulfurtranserase | HCN + H2S2O3 ⇌ Thiocyanate + Sulfite + H+ | cytosol | 2.8.1.1 | rop:ROP_30000 or pmad:BAY61_30415 or bri:FDF13_08965 or aoi:AORI_2382 | -
alkanesulfonate, reduced-FMN:oxygen oxidoreductase | Alkanesulfonate + O2 + FMNH2 ⇌ H2O + FMN + Sulfite + RCHO | cytosol | 1.14.14.5 | pow:IJ21_42680 or sacc:EYD13_12055 or pleo:OHA_1_03877 or cwo:Cwoe_2678 or pdx:Psed_2975 or reu:Reut_B5047 or now:GBF35_40630 or gbe:GbCGDNIH1_2420 or calo:Cal7507_0667 or pam:PANA_1376 or calo:Cal7507_1273 or sacc:EYD13_20115 | -
Sulfite:ferricytochrome-c oxidoreductase | H2O + Sulfite + 2 Cytochrome c3+ ⇌ Sulfate + 3 H+ + 2 Cytochrome c2+ | cytosol | 1.8.2.1 | sdx:C4B68_37555 or pue:FV140_19685 | -
Phosphoadenylyl-Sulfate Reductase (Thioredoxin) | 3-phosphoadenylylsulfate + trdrd ⇌ Adenosine 3-5-bisphosphate + H+ + Sulfite + trdox | cytosol | 1.8.4.8 | chm:B842_11760 or amq:AMETH_1890 | -
Sulfite Reductase (Ferredoxin) | 6 H+ + Sulfite + 6 Reducedferredoxin ⇌ 3 H2O + H2S + 6 Oxidizedferredoxin | cytosol | 1.8.7.1 | amd:AMED_6656 | -
3'-Phospho-5'-Adenylyl Sulfate 3'-Phosphohydrolase | H2O + 3-phosphoadenylylsulfate → Phosphate + APS | cytosol | 3.1.3.7 | sacc:EYD13_18475 | -
thiosulfate:6-decylubiquinone oxidoreductase | Decylubiquinone + 2 H2S2O3 ⇌ Decylubiquinol + Tetrathionate | cytosol | 1.8.5.2 | psey:GU243_08560 or ssyi:EKG83_21600 or plak:A1s21155_01840 or amyy:YIM_23790 or aoi:AORI_4619 | -

Genes: rop:ROP_30000, pmad:BAY61_30415, bri:FDF13_08965, aoi:AORI_2382, pow:IJ21_42680, sacc:EYD13_12055, pleo:OHA_1_03877, cwo:Cwoe_2678, pdx:Psed_2975, reu:Reut_B5047, now:GBF35_40630, gbe:GbCGDNIH1_2420, calo:Cal7507_0667, pam:PANA_1376, calo:Cal7507_1273, sacc:EYD13_20115, sacc:EYD13_18475, psey:GU243_08560, ssyi:EKG83_21600, plak:A1s21155_01840, amyy:YIM_23790, aoi:AORI_4619, sdx:C4B68_37555, pue:FV140_19685, chm:B842_11760, amq:AMETH_1890, amd:AMED_6656